One subsystem of AGORA2 Herbaspirillum huttiense 1147, a genome-scale metabolic model of Herbaspirillum huttiense 1147, version 2.01: 18 reactions and 5 genes.
Reactions are grouped by the subsystem they have in other AGORA2 strains.

reaction | equation | compartment | EC | gene rule | PMID
Hydrolysis of L-alanyl-L-aspartate | L-alanyl-L-aspartate + H2O <=> L-alanine + L-aspartate | cytoplasm | 3.4.11.23 | Herbaspirillum_huttiense_1147__.RAST.CDS.820 or Herbaspirillum_huttiense_1147__.RAST.CDS.3107 or Herbaspirillum_huttiense_1147__.RAST.CDS.1630 or Herbaspirillum_huttiense_1147__.RAST.CDS.2474 or Herbaspirillum_huttiense_1147__.RAST.CDS.1167 or Herbaspirillum_huttiense_1147__.RAST.CDS.1167 | -
Hydrolysis of L-alanyl-L-glutamine | L-alanyl-L-glutamine + H2O <=> L-alanine + L-glutamine | cytoplasm | 3.4.11.23 | Herbaspirillum_huttiense_1147__.RAST.CDS.3107 or Herbaspirillum_huttiense_1147__.RAST.CDS.820 or Herbaspirillum_huttiense_1147__.RAST.CDS.1630 or Herbaspirillum_huttiense_1147__.RAST.CDS.2474 or Herbaspirillum_huttiense_1147__.RAST.CDS.1167 or Herbaspirillum_huttiense_1147__.RAST.CDS.1167 | -
Hydrolysis of L-alanyl-L-glutamate | L-alanyl-L-glutamate + H2O <=> L-alanine + L-glutamate | cytoplasm | 3.4.11.23 | Herbaspirillum_huttiense_1147__.RAST.CDS.3107 or Herbaspirillum_huttiense_1147__.RAST.CDS.820 or Herbaspirillum_huttiense_1147__.RAST.CDS.1630 or Herbaspirillum_huttiense_1147__.RAST.CDS.2474 or Herbaspirillum_huttiense_1147__.RAST.CDS.1167 or Herbaspirillum_huttiense_1147__.RAST.CDS.1167 | -
Hydrolysis of L-alanylglycine | L-alanylglycine + H2O <=> L-alanine + Glycine | cytoplasm | 3.4.11.23 | Herbaspirillum_huttiense_1147__.RAST.CDS.820 or Herbaspirillum_huttiense_1147__.RAST.CDS.3107 or Herbaspirillum_huttiense_1147__.RAST.CDS.1630 or Herbaspirillum_huttiense_1147__.RAST.CDS.2474 or Herbaspirillum_huttiense_1147__.RAST.CDS.1167 or Herbaspirillum_huttiense_1147__.RAST.CDS.1167 | -
Hydrolysis of L-alanyl-L-histidine | L-alanyl-L-histidine + H2O <=> L-alanine + L-histidine | cytoplasm | 3.4.11.23 | Herbaspirillum_huttiense_1147__.RAST.CDS.3107 or Herbaspirillum_huttiense_1147__.RAST.CDS.820 or Herbaspirillum_huttiense_1147__.RAST.CDS.1630 or Herbaspirillum_huttiense_1147__.RAST.CDS.2474 or Herbaspirillum_huttiense_1147__.RAST.CDS.1167 or Herbaspirillum_huttiense_1147__.RAST.CDS.1167 | -
Hydrolysis of L-alanyl-L-leucine | L-alanyl-L-leucine + H2O <=> L-alanine + L-leucine | cytoplasm | 3.4.11.23 | Herbaspirillum_huttiense_1147__.RAST.CDS.3107 or Herbaspirillum_huttiense_1147__.RAST.CDS.820 or Herbaspirillum_huttiense_1147__.RAST.CDS.1630 or Herbaspirillum_huttiense_1147__.RAST.CDS.2474 or Herbaspirillum_huttiense_1147__.RAST.CDS.1167 or Herbaspirillum_huttiense_1147__.RAST.CDS.1167 | -
Hydrolysis of L-alanyl-L-threonine | L-alanyl-L-threonine + H2O <=> L-alanine + L-threonine | cytoplasm | 3.4.11.23 | Herbaspirillum_huttiense_1147__.RAST.CDS.820 or Herbaspirillum_huttiense_1147__.RAST.CDS.3107 or Herbaspirillum_huttiense_1147__.RAST.CDS.1630 or Herbaspirillum_huttiense_1147__.RAST.CDS.2474 or Herbaspirillum_huttiense_1147__.RAST.CDS.1167 or Herbaspirillum_huttiense_1147__.RAST.CDS.1167 | -
Hydrolysis of L-methionyl-L-alanine | H2O + L-methionyl-L-alanine <=> L-alanine + L-methionine | cytoplasm | 3.4.11.23 | Herbaspirillum_huttiense_1147__.RAST.CDS.3107 or Herbaspirillum_huttiense_1147__.RAST.CDS.820 or Herbaspirillum_huttiense_1147__.RAST.CDS.1630 or Herbaspirillum_huttiense_1147__.RAST.CDS.2474 or Herbaspirillum_huttiense_1147__.RAST.CDS.1167 or Herbaspirillum_huttiense_1147__.RAST.CDS.1167 | -
Hydrolysis of Glycyl-L-methionine | Glycyl-L-methionine + H2O <=> Glycine + L-methionine | cytoplasm | 3.4.11.23 | Herbaspirillum_huttiense_1147__.RAST.CDS.3107 or Herbaspirillum_huttiense_1147__.RAST.CDS.820 or Herbaspirillum_huttiense_1147__.RAST.CDS.1630 or Herbaspirillum_huttiense_1147__.RAST.CDS.2474 or Herbaspirillum_huttiense_1147__.RAST.CDS.1167 or Herbaspirillum_huttiense_1147__.RAST.CDS.1167 | -
Hydrolysis of Glycyl-L-asparagine | Glycyl-L-asparagine + H2O <=> L-asparagine + Glycine | cytoplasm | 3.4.11.23 | Herbaspirillum_huttiense_1147__.RAST.CDS.3107 or Herbaspirillum_huttiense_1147__.RAST.CDS.820 or Herbaspirillum_huttiense_1147__.RAST.CDS.1630 or Herbaspirillum_huttiense_1147__.RAST.CDS.2474 or Herbaspirillum_huttiense_1147__.RAST.CDS.1167 or Herbaspirillum_huttiense_1147__.RAST.CDS.1167 | -
Hydrolysis of Glycyl-L-aspartate | Glycyl-L-aspartate + H2O <=> L-aspartate + Glycine | cytoplasm | 3.4.11.23 | Herbaspirillum_huttiense_1147__.RAST.CDS.820 or Herbaspirillum_huttiense_1147__.RAST.CDS.3107 or Herbaspirillum_huttiense_1147__.RAST.CDS.1630 or Herbaspirillum_huttiense_1147__.RAST.CDS.2474 or Herbaspirillum_huttiense_1147__.RAST.CDS.1167 or Herbaspirillum_huttiense_1147__.RAST.CDS.1167 | -
Hydrolysis of Glycyl-L-glutamine | Glycyl-L-glutamine + H2O <=> L-glutamine + Glycine | cytoplasm | 3.4.11.23 | Herbaspirillum_huttiense_1147__.RAST.CDS.820 or Herbaspirillum_huttiense_1147__.RAST.CDS.3107 or Herbaspirillum_huttiense_1147__.RAST.CDS.1630 or Herbaspirillum_huttiense_1147__.RAST.CDS.2474 or Herbaspirillum_huttiense_1147__.RAST.CDS.1167 or Herbaspirillum_huttiense_1147__.RAST.CDS.1167 | -
Hydrolysis of Glycyl-L-glutamate | Glycyl-L-glutamate + H2O <=> L-glutamate + Glycine | cytoplasm | 3.4.11.23 | Herbaspirillum_huttiense_1147__.RAST.CDS.820 or Herbaspirillum_huttiense_1147__.RAST.CDS.3107 or Herbaspirillum_huttiense_1147__.RAST.CDS.1630 or Herbaspirillum_huttiense_1147__.RAST.CDS.2474 or Herbaspirillum_huttiense_1147__.RAST.CDS.1167 or Herbaspirillum_huttiense_1147__.RAST.CDS.1167 | -
Hydrolysis of Glycylleucine | Glycylleucine + H2O <=> Glycine + L-leucine | cytoplasm | 3.4.11.2 | Herbaspirillum_huttiense_1147__.RAST.CDS.820 or Herbaspirillum_huttiense_1147__.RAST.CDS.3107 or Herbaspirillum_huttiense_1147__.RAST.CDS.1630 or Herbaspirillum_huttiense_1147__.RAST.CDS.2474 or Herbaspirillum_huttiense_1147__.RAST.CDS.1167 or Herbaspirillum_huttiense_1147__.RAST.CDS.1167 | -
Hydrolysis of Glycylphenylalanine | Glycylphenylalanine + H2O <=> Glycine + L-phenylalanine | cytoplasm | 3.4.11.2 | Herbaspirillum_huttiense_1147__.RAST.CDS.3107 or Herbaspirillum_huttiense_1147__.RAST.CDS.820 or Herbaspirillum_huttiense_1147__.RAST.CDS.1630 or Herbaspirillum_huttiense_1147__.RAST.CDS.2474 or Herbaspirillum_huttiense_1147__.RAST.CDS.1167 or Herbaspirillum_huttiense_1147__.RAST.CDS.1167 | -
Hydrolysis of Prolylglycine | Glycylproline + H2O <=> Glycine + L-proline | cytoplasm | 3.4.13.18 | Herbaspirillum_huttiense_1147__.RAST.CDS.3107 or Herbaspirillum_huttiense_1147__.RAST.CDS.820 or Herbaspirillum_huttiense_1147__.RAST.CDS.1630 or Herbaspirillum_huttiense_1147__.RAST.CDS.2474 or Herbaspirillum_huttiense_1147__.RAST.CDS.1167 or Herbaspirillum_huttiense_1147__.RAST.CDS.1167 | -
Hydrolysis of Glycyl-L-tyrosine | Glycyl-L-tyrosine + H2O <=> Glycine + L-tyrosine | cytoplasm | 3.4.11.23 | Herbaspirillum_huttiense_1147__.RAST.CDS.820 or Herbaspirillum_huttiense_1147__.RAST.CDS.3107 or Herbaspirillum_huttiense_1147__.RAST.CDS.1630 or Herbaspirillum_huttiense_1147__.RAST.CDS.2474 or Herbaspirillum_huttiense_1147__.RAST.CDS.1167 or Herbaspirillum_huttiense_1147__.RAST.CDS.1167 | -
Gly-Cys aminopeptidase | Gly-Cys + H2O => L-cysteine + Glycine | cytoplasm | - | Herbaspirillum_huttiense_1147__.RAST.CDS.3107 or Herbaspirillum_huttiense_1147__.RAST.CDS.820 or Herbaspirillum_huttiense_1147__.RAST.CDS.1630 or Herbaspirillum_huttiense_1147__.RAST.CDS.2474 or Herbaspirillum_huttiense_1147__.RAST.CDS.1167 or Herbaspirillum_huttiense_1147__.RAST.CDS.1167 | -

Genes: Herbaspirillum_huttiense_1147__.RAST.CDS.820, Herbaspirillum_huttiense_1147__.RAST.CDS.3107, Herbaspirillum_huttiense_1147__.RAST.CDS.1630, Herbaspirillum_huttiense_1147__.RAST.CDS.2474, Herbaspirillum_huttiense_1147__.RAST.CDS.1167

Subsystem: Peptide metabolism